Protein biosynthesis > ribosome biogenesis > large ribosomal subunit (LSU) > LSU processome > pre-60S ribosomal subunit nuclear export
Manihot esculenta, MapMan bin assignment (MapMan store resource 540)

Identifier: 17.1.2.2.2
Parent bin: Protein biosynthesis > ribosome biogenesis > large ribosomal subunit (LSU) > LSU processome
Child terms with annotated genes: Protein biosynthesis > ribosome biogenesis > large ribosomal subunit (LSU) > LSU processome > pre-60S ribosomal subunit nuclear export > NOC export complexes (4); Protein biosynthesis > ribosome biogenesis > large ribosomal subunit (LSU) > LSU processome > pre-60S ribosomal subunit nuclear export > export factor (ARX1) (1); Protein biosynthesis > ribosome biogenesis > large ribosomal subunit (LSU) > LSU processome > pre-60S ribosomal subunit nuclear export > export factor (Bud20) (1); Protein biosynthesis > ribosome biogenesis > large ribosomal subunit (LSU) > LSU processome > pre-60S ribosomal subunit nuclear export > ATP-dependent export factor (MDN1) (1); Protein biosynthesis > ribosome biogenesis > large ribosomal subunit (LSU) > LSU processome > pre-60S ribosomal subunit nuclear export > export factor (NMD3) (1); Protein biosynthesis > ribosome biogenesis > large ribosomal subunit (LSU) > LSU processome > pre-60S ribosomal subunit nuclear export > export factor (MRT4) (2)

Protein biosynthesis > ribosome biogenesis > large ribosomal subunit (LSU) > LSU processome > pre-60S ribosomal subunit nuclear export > NOC export complexes (4):
LOC110604609, LOC110599861, LOC110622839, LOC110624862

Protein biosynthesis > ribosome biogenesis > large ribosomal subunit (LSU) > LSU processome > pre-60S ribosomal subunit nuclear export > export factor (ARX1) (1):
LOC110623033

Protein biosynthesis > ribosome biogenesis > large ribosomal subunit (LSU) > LSU processome > pre-60S ribosomal subunit nuclear export > export factor (Bud20) (1):
LOC110622072

Protein biosynthesis > ribosome biogenesis > large ribosomal subunit (LSU) > LSU processome > pre-60S ribosomal subunit nuclear export > ATP-dependent export factor (MDN1) (1):
LOC110613911

Protein biosynthesis > ribosome biogenesis > large ribosomal subunit (LSU) > LSU processome > pre-60S ribosomal subunit nuclear export > export factor (NMD3) (1):
LOC110599972

Protein biosynthesis > ribosome biogenesis > large ribosomal subunit (LSU) > LSU processome > pre-60S ribosomal subunit nuclear export > export factor (MRT4) (2):
- LOC110618556 (mRNA turnover protein 4 homolog)
- LOC110624067 (mRNA turnover protein 4 homolog)
